Propanoate and butanoate metabolism in Aspergillus oryzae
Subsystem of pAo_NRRL_3488 (panAsp-GEM), a genome-scale metabolic model of Aspergillus oryzae. It holds 11 reactions and 9 genes.

reaction | equation | compartment | EC | gene rule | PMID
Propanoyl CoA synthase | ATP + CoA + propionate → AMP + diphosphate + propionyl-CoA | mitochondrion | 6.2.1.17 | cluster_4435 | -
1-aminocyclopropane-1-carboxylate synthase | S-adenosyl-L-methionine → 5'-S-methyl-5'-thioadenosine + 1-aminocyclopropanecarboxylate | cytoplasm | 4.4.1.14 | - | -
1-aminocyclopropane-1-carboxylate deaminase | 1-aminocyclopropanecarboxylate + H2O → NH3 + 2-oxobutanoate | cytoplasm | 3.5.99.7 | cluster_11422 | -
Methylcitrate synthase | H2O + oxaloacetate + propionyl-CoA → 2-methylcitrate + CoA | peroxisome | 2.3.3.5 | cluster_8046 | -
Methylcitrate dehydratase | 2-methylcitrate ⇌ (Z)-but-2-ene-1,2,3-tricarboxylate + H2O | peroxisome | 4.2.1.79 | cluster_8357 | -
Methylisocitrate dehydratase | (Z)-but-2-ene-1,2,3-tricarboxylate + H2O ⇌ (2S,3R)-3-hydroxybutane-1,2,3-tricarboxylate | peroxisome | 4.2.1.99 | - | -
Methylisocitrate lyase | (2S,3R)-3-hydroxybutane-1,2,3-tricarboxylate ⇌ pyruvate + succinate | peroxisome | 4.1.3.30 | cluster_3056 | -
Acetoacetyl-CoA synthase | acetoacetate + ATP + CoA → acetoacetyl-CoA + AMP + diphosphate | cytoplasm | 6.2.1.16 | cluster_133 or cluster_4704 | -
3-hydroxybutyryl-CoA dehydrogenase | 3-hydroxybutyryl-CoA + NADP(+) ⇌ acetoacetyl-CoA + NADPH | mitochondrion | 1.1.1.157 | cluster_4437 | -
Propionyl-CoA carboxylase | ATP + HCO3 + propionyl-CoA → ADP + (S)-methylmalonyl-CoA + phosphate | cytoplasm | 6.4.1.3 | - | -
Methylmalonyl-CoA decarboxylase | (S)-methylmalonyl-CoA → CO2 + propionyl-CoA | cytoplasm | 4.1.1.41 | cluster_14844 | -

Genes: cluster_4435, cluster_14844, cluster_11422, cluster_8046, cluster_8357, cluster_3056, cluster_133, cluster_4704, cluster_4437